Organism: Zea mays CML69
Source: MaizeGDB_E2P2_CML69 E2P2 pathway table (computationally predicted pathway/genome database)

Reaction steps:
1. β-carotene + dioxygen => all-trans-10'-apo-β-carotenal + β-ionone (EC 1.13.11.71)
   no enzyme is linked to this step in the database
2. all-trans-10'-apo-β-carotenal + dioxygen => 13-apo-β-carotenone + (2E,4E,6E)-4-methylocta-2,4,6-trienedial (EC 1.13.11.70)
   enzyme: all-trans-10'-apo-beta-carotenal 13,14-cleaving dioxygenase, encoded by Zm00020ab154500
3. all-trans-lycopene + 2 dioxygen => 4,9-dimethyldodeca-2,4,6,8,10-pentaene-1,12-dial + 2 pseudoionone
   no enzyme is linked to this step in the database
4. all-trans-lycopene + 2 dioxygen => 4,9,13-trimethyltetradeca-2,4,6,8,10,12-hexaene-1,14-dial + pseudoionone + geranial
   no enzyme is linked to this step in the database
5. all-trans-lycopene + 2 dioxygen => pseudoionone + 4,8,13-trimethylhexadeca-heptaenedial + sulcatone
   no enzyme is linked to this step in the database
6. zeaxanthin + 2 dioxygen => crocetin dialdehyde + 2 (3S)-3-hydroxycyclocitral (EC 1.14.99.42)
   no enzyme is linked to this step in the database
7. all-trans-lycopene + 2 dioxygen => 2 sulcatone + bixin aldehyde (EC 1.13.12)
   no enzyme is linked to this step in the database
8. violaxanthin + 2 dioxygen => 2 5,6-epoxy-3-hydroxy-9-apo-β-caroten-9-one + 4,9-dimethyldodeca-2,4,6,8,10-pentaene-1,12-dial (EC 1.13.11)
   no enzyme is linked to this step in the database
9. zeaxanthin + 2 dioxygen => 2 3-hydroxy-β-ionone + 4,9-dimethyldodeca-2,4,6,8,10-pentaene-1,12-dial (EC 1.14.99)
   no enzyme is linked to this step in the database
10. lutein + 2 dioxygen => 3-hydroxy-β-ionone + 3-hydroxy-9-apo-δ-caroten-9-one + 4,9-dimethyldodeca-2,4,6,8,10-pentaene-1,12-dial (EC 1.13.11)
   no enzyme is linked to this step in the database
11. β-carotene + 2 dioxygen => 2 β-ionone + 4,9-dimethyldodeca-2,4,6,8,10-pentaene-1,12-dial (EC 1.13.11)
   no enzyme is linked to this step in the database

Genes (1): Zm00020ab154500

The pathway described above is: carotenoid cleavage

Identifier: PWY-6806
Synonyms: carotenoid degradation; apocarotenoid biosynthesis
Pathway class: Metabolic Clusters; Terpenoid Degradation
Evidence in the reference record: experimental
References: PMID 11316814, 19120446, 15342640

Summary (from the reference record of this pathway):
Carotenoid cleavage dioxygenases (CCD) catalyze the oxidative cleavage of C-C double-bonds in carotenoids forming apocarotenoids [PMID 16616608, 20670614]. Apocarotenoids is a diverse class of compounds that play important physiological roles. For example, vitamin A (retinol and retinal) is required for vision in animals, abscisic acid is required for seed development in plants, and many small volatile aroma compounds such as beta-ionone give the characteristic of fruits and flowers. Some CCDs recognize specific carotenoid substrates, whereas others act upon a broad range of substrates. Some cleave specific double bonds while others can cleave double bonds at different positions. So far the best characterized plant CCDs include CCD1, CCD4, CCD7, CCD8, ZCD and LCD. CCD1 and CCD4 have been isolated from a number of plant species [PMID 11316814, 19264332, 15584954, 19120446, 18611853]. They generally show promiscuity in choice of substrates. For example, the rice CCD1, like the Arabidopsis CCD1, cleaves both linear and cyclic carotenoids at the 9,10 and 9',10' positions. In addition, the rice CCD1 also cleaves 5',6' and 7',8' double bonds in combination with cleavage at the 9,10 double bond [PMID 19120446]. The Arabidopsis CCD7 catalyzes a specific asymmetric 9,10-cleavage of beta-carotene to produce beta-ionone (C13) and 10'-apo-beta-carotenal (C27) [PMID 15342640]. 10'-apo-beta-carotenal is further cleaved by CCD8 [PMID 15342640]. ZCD from Crocus sativus is a zeaxanthin-specific CCD that cleaves 7,8(7',8') double bonds [PMID 12509521]. LCD from Bixa orellana is a lycopene-specific CCD that recognizes 5,6(5',6') double bonds [PMID 12829782]. Besides CCDs, Nine-cis-epoxy-carotenoid dioxygenases (NCEDs) is another enzyme class that catalyzes the oxidative cleavage of carotenoids. They specifically cleave the 11,12(11',12') double bond of 9-cis-violaxanthin or 9-cis-neoxanthin which leads to the synthesis of abscisic acid in plants [PMID 11532178].
